A KEGG organism pathway
Organism: Anas platyrhynchos (mallard) (Eukaryotes > Animals > Birds > Anseriformes)
Genes are placed on KEGG's reference pathway by orthology. The organism may not use every step.

Genes:
UBB (101797590): polyubiquitin-C [K08770]
UBC (101799068): polyubiquitin [K08770]
UBA52 (119714222): ubiquitin-60S ribosomal protein L40 [K02927]
RPS27A (101802173): ubiquitin-40S ribosomal protein S27a [K02977]
UBA7 (101790099): ubiquitin-like modifier-activating enzyme 7 isoform X1 [K03178; EC 6.2.1.45]
UBA2 (101790475): SUMO-activating enzyme subunit 2 [K10685; EC 6.2.1.45]
UBA3 (101796590): NEDD8-activating enzyme E1 catalytic subunit isoform X2 [K10686; EC 6.2.1.64]
UBA6 (101795193): ubiquitin-like modifier-activating enzyme 6 [K10699; EC 6.2.1.45]
UBE2A (101799305): ubiquitin-conjugating enzyme E2 A [K10573; EC 2.3.2.23]
UBE2B (101803032): ubiquitin-conjugating enzyme E2 B isoform X2 [K10574; EC 2.3.2.23]
UBE2C (113845724): ubiquitin-conjugating enzyme E2 C [K06688; EC 2.3.2.23]
UBE2D1 (101803791): ubiquitin-conjugating enzyme E2 D1 isoform X2 [K06689; EC 2.3.2.23]
UBE2D3 (101790223): ubiquitin-conjugating enzyme E2 D3 isoform X1 [K06689; EC 2.3.2.23]
UBE2D2 (101795116): ubiquitin-conjugating enzyme E2 D2 isoform X2 [K06689; EC 2.3.2.23]
UBE2E2 (101794899): ubiquitin-conjugating enzyme E2 E2 [K20217; EC 2.3.2.23]
UBE2E3 (101799298): ubiquitin-conjugating enzyme E2 E3 [K20217; EC 2.3.2.23]
UBE2E1 (101791191): ubiquitin-conjugating enzyme E2 E1 isoform X1 [K20217; EC 2.3.2.23]
UBE2F (101795615): NEDD8-conjugating enzyme UBE2F isoform X2 [K10687; EC 2.3.2.34]
UBE2G1 (101805482): ubiquitin-conjugating enzyme E2 G1 [K10575; EC 2.3.2.23]
UBE2G2 (101801833): ubiquitin-conjugating enzyme E2 G2 [K04555; EC 2.3.2.23]
UBE2H (101803201): ubiquitin-conjugating enzyme E2 H [K10576; EC 2.3.2.23]
UBE2I (101798506): SUMO-conjugating enzyme UBC9 [K10577]
UBE2J1 (101798173): ubiquitin-conjugating enzyme E2 J1 [K10578; EC 2.3.2.23]
UBE2J2 (101792934): ubiquitin-conjugating enzyme E2 J2 [K04554; EC 2.3.2.23]
UBE2K (101795364): ubiquitin-conjugating enzyme E2 K isoform X1 [K04649; EC 2.3.2.23]
UBE2L3 (101799435): ubiquitin-conjugating enzyme E2 L3 isoform X1 [K04552; EC 2.3.2.23]
UBE2L6 (119717175): ubiquitin/ISG15-conjugating enzyme E2 L6 isoform X1 [K04552; EC 2.3.2.23]
UBE2N (101789636): ubiquitin-conjugating enzyme E2 N [K10580; EC 2.3.2.23]
UBE2O (101798552): LOW QUALITY PROTEIN: (E3-independent) E2 ubiquitin-conjugating enzyme [K10581; EC 2.3.2.24]
UBE2Q1 (101795995): ubiquitin-conjugating enzyme E2 Q1 [K10582; EC 2.3.2.23]
UBE2Q2 (101794567): ubiquitin-conjugating enzyme E2 Q2 isoform X1 [K10582; EC 2.3.2.23]
UBE2QL1 (119715962): ubiquitin-conjugating enzyme E2Q-like protein 1 [K10582; EC 2.3.2.23]
UBE2R2 (101795475): ubiquitin-conjugating enzyme E2 R2 [K02207; EC 2.3.2.23]
CDC34 (101802829): ubiquitin-conjugating enzyme E2 R1 [K02207; EC 2.3.2.23]
113840994: ubiquitin-conjugating enzyme E2 R2-like isoform X1 [K02207; EC 2.3.2.23]
UBE2W (101792772): ubiquitin-conjugating enzyme E2 W [K10688; EC 2.3.2.23, 2.3.2.25]
UBE2Z (101796390): ubiquitin-conjugating enzyme E2 Z isoform X1 [K10585; EC 2.3.2.23]
BIRC6 (101791861): baculoviral IAP repeat-containing protein 6 isoform X1 [K10586; EC 2.3.2.23]
UBE3A (101794753): ubiquitin-protein ligase E3A isoform X1 [K10587; EC 2.3.2.26]
UBE3B (119718534): ubiquitin-protein ligase E3B isoform X1 [K10588; EC 2.3.2.26]
UBE3C (101804043): ubiquitin-protein ligase E3C [K10589; EC 2.3.2.26]
SMURF2 (101803883): E3 ubiquitin-protein ligase SMURF2 isoform X2 [K04678; EC 2.3.2.26]
SMURF1 (101801328): E3 ubiquitin-protein ligase SMURF1 isoform X1 [K04678; EC 2.3.2.26]
ITCH (101795643): E3 ubiquitin-protein ligase Itchy homolog isoform X2 [K05632; EC 2.3.2.26]
WWP1 (101801705): NEDD4-like E3 ubiquitin-protein ligase WWP1 isoform X4 [K05633; EC 2.3.2.26]
WWP2 (101801353): NEDD4-like E3 ubiquitin-protein ligase WWP2 isoform X1 [K05630; EC 2.3.2.26]
TRIP12 (101800413): E3 ubiquitin-protein ligase TRIP12 isoform X2 [K10590; EC 2.3.2.26]
NEDD4 (101798491): E3 ubiquitin-protein ligase NEDD4 isoform X1 [K10591; EC 2.3.2.26]
NEDD4L (101800777): E3 ubiquitin-protein ligase NEDD4-like isoform X1 [K13305; EC 2.3.2.26]
UBR5 (101798299): LOW QUALITY PROTEIN: E3 ubiquitin-protein ligase UBR5 [K10593; EC 2.3.2.26]
HERC1 (101803988): probable E3 ubiquitin-protein ligase HERC1 isoform X1 [K10594; EC 2.3.2.26]
HERC2 (101796116): E3 ubiquitin-protein ligase HERC2 isoform X1 [K10595; EC 2.3.2.26]
HERC3 (101794869): probable E3 ubiquitin-protein ligase HERC3 isoform X1 [K10614; EC 2.3.2.26]
HERC4 (101798717): probable E3 ubiquitin-protein ligase HERC4 isoform X1 [K10615; EC 2.3.2.26]
UBE4A (101801554): LOW QUALITY PROTEIN: ubiquitin conjugation factor E4 A [K10596; EC 2.3.2.27]
UBE4B (101799570): ubiquitin conjugation factor E4 B isoform X2 [K10597; EC 2.3.2.27]
STUB1 (101799529): E3 ubiquitin-protein ligase CHIP [K09561; EC 2.3.2.27]
PPIL2 (101789614): RING-type E3 ubiquitin-protein ligase PPIL2 isoform X1 [K10598; EC 5.2.1.8]
PRPF19 (101797655): pre-mRNA-processing factor 19 [K10599; EC 2.3.2.27]
UBOX5 (101791083): RING finger protein 37 [K10600; EC 2.3.2.27]
MDM2 (101805150): E3 ubiquitin-protein ligase Mdm2 isoform X1 [K06643; EC 2.3.2.27]
CBL (101789789): E3 ubiquitin-protein ligase CBL [K04707; EC 2.3.2.27]
CBLB (101799051): E3 ubiquitin-protein ligase CBL-B isoform X1 [K22517; EC 2.3.2.27]
PRKN (101796091): E3 ubiquitin-protein ligase parkin isoform X1 [K04556; EC 2.3.2.31]
SIAH1 (101794815): E3 ubiquitin-protein ligase SIAH1 isoform X1 [K04506; EC 2.3.2.27]
101796105: protein PML isoform X3 [K10054; EC 2.3.2.-]
PML (113844857): LOW QUALITY PROTEIN: protein PML [K10054; EC 2.3.2.-]
TRAF6 (101802411): TNF receptor-associated factor 6 [K03175; EC 2.3.2.27]
MAP3K1 (101793656): mitogen-activated protein kinase kinase kinase 1 isoform X1 [K04416; EC 2.7.11.25]
COP1 (101795400): E3 ubiquitin-protein ligase COP1 isoform X1 [K10143; EC 2.3.2.27]
RCHY1 (101802500): RING finger and CHY zinc finger domain-containing protein 1 [K10144; EC 2.3.2.27]
BIRC2 (101793263): inhibitor of apoptosis protein [K16060]
XIAP (101796377): E3 ubiquitin-protein ligase XIAP isoform X1 [K04725; EC 2.3.2.27]
BIRC7 (101800345): baculoviral IAP repeat-containing protein 7 isoform X1 [K16061]
PIAS1 (101803576): E3 SUMO-protein ligase PIAS1 isoform X2 [K04706; EC 2.3.2.-]
101789923: E3 SUMO-protein ligase PIAS2 isoform X1 [K16063; EC 2.3.2.-]
PIAS2 (101800058): E3 SUMO-protein ligase PIAS2 isoform X1 [K16063; EC 2.3.2.-]
PIAS4 (101792637): E3 SUMO-protein ligase PIAS4 [K16065; EC 2.3.2.27]
NHLRC1 (101796822): LOW QUALITY PROTEIN: E3 ubiquitin-protein ligase NHLRC1 [K10602; EC 2.3.2.27]
MGRN1 (101801804): E3 ubiquitin-protein ligase MGRN1 isoform X1 [K10604; EC 2.3.2.27]
BRCA1 (101789679): breast cancer type 1 susceptibility protein isoform X3 [K10605; EC 2.3.2.27]
FANCL (101801202): E3 ubiquitin-protein ligase FANCL isoform X1 [K10606; EC 2.3.2.27]
MID1 (101796423): E3 ubiquitin-protein ligase Midline-1 isoform X1 [K08285; EC 2.3.2.27]
TRIM32 (101799144): E3 ubiquitin-protein ligase TRIM32 isoform X1 [K10607; EC 2.3.2.27]
TRIM37 (101795200): E3 ubiquitin-protein ligase TRIM37 isoform X1 [K10608; EC 2.3.2.27]
RBX1 (101796040): LOW QUALITY PROTEIN: E3 ubiquitin-protein ligase RBX1 [K03868; EC 2.3.2.32]
CUL1 (101793264): cullin-1 [K03347]
SKP1 (101803413): LOW QUALITY PROTEIN: S-phase kinase-associated protein 1 [K03094]
BTRC (101795851): F-box/WD repeat-containing protein 1A isoform X12 [K03362]
FBXW11 (101796951): F-box/WD repeat-containing protein 11 isoform X1 [K03362]
SKP2 (101802477): S-phase kinase-associated protein 2 [K03875]
FBXW7 (101799234): F-box/WD repeat-containing protein 7 isoform X3 [K10260]
RRP8 (101789877): ribosomal RNA-processing protein 8 isoform X5 [K10260]
FBXO2 (101803439): F-box only protein 2 [K10099]
FBXO4 (101801249): F-box only protein 4 [K10291]
CUL2 (101791969): cullin-2 isoform X1 [K03870]
ELOC (101790533): elongin-C [K03872]
VHL (110351418): von Hippel-Lindau disease tumor suppressor [K03871]
CUL3 (101793545): cullin-3 [K03869]
KLHL13 (101801811): kelch-like protein 13 isoform X2 [K10447]
119713077: kelch-like protein 13 [K10447]
RHOBTB1 (101800229): rho-related BTB domain-containing protein 1 isoform X1 [K07868]
RHOBTB2 (119713490): rho-related BTB domain-containing protein 2 isoform X1 [K07868]
119716905: rho-related BTB domain-containing protein 2-like isoform X1 [K07868]
CUL4B (101795785): cullin-4B [K10609]
CUL4A (101797069): cullin-4A isoform X1 [K10609]
DDB1 (101793052): DNA damage-binding protein 1 [K10610]
DDB2 (101791096): DNA damage-binding protein 2 [K10140]
ERCC8 (101795558): DNA excision repair protein ERCC-8 isoform X5 [K10570]
DET1 (101792893): DET1 homolog [K10571]
RNF7 (110354583): RING-box protein 2 isoform X1 [K10611]
CUL5 (101790105): cullin-5 [K10612]
SOCS1 (101801940): suppressor of cytokine signaling 1 [K04694]
SOCS3 (101791200): suppressor of cytokine signaling 3 [K04696]
FBXW8 (101798579): F-box/WD repeat-containing protein 8 [K10264]
ANAPC11 (119713137): anaphase-promoting complex subunit 11 [K03358]
ANAPC2 (101795680): anaphase-promoting complex subunit 2 [K03349]
CDC20 (101795751): cell division cycle protein 20 homolog [K03363]
FZR1 (101789847): fizzy-related protein homolog [K03364]
ANAPC1 (101800170): LOW QUALITY PROTEIN: anaphase-promoting complex subunit 1 [K03348]
CDC27 (101799574): cell division cycle protein 27 homolog isoform X1 [K03350]
ANAPC4 (101805070): anaphase-promoting complex subunit 4 isoform X1 [K03351]
ANAPC5 (101801474): LOW QUALITY PROTEIN: anaphase-promoting complex subunit 5 [K03352]
CDC16 (101796312): cell division cycle protein 16 homolog isoform X1 [K03353]
ANAPC7 (101805452): LOW QUALITY PROTEIN: anaphase-promoting complex subunit 7 [K03354]
CDC23 (101799308): cell division cycle protein 23 homolog [K03355]
ANAPC10 (101793820): anaphase-promoting complex subunit 10 isoform X1 [K03357]
CDC26 (113845436): anaphase-promoting complex subunit CDC26 [K03359]
ANAPC13 (101792825): anaphase-promoting complex subunit 13 [K12456]
ANAPC16 (101790372): anaphase-promoting complex subunit 16 [K25229]

This pathway is Ubiquitin mediated proteolysis - Anas platyrhynchos (mallard).
KEGG pathway apla04120
Class: Genetic Information Processing > Folding, sorting and degradation

Protein ubiquitination plays an important role in eukaryotic cellular processes. It mainly functions as a signal for 26S proteasome dependent protein degradation. The addition of ubiquitin to proteins being degraded is performed by a reaction cascade consisting of three enzymes, named E1 (ubiquitin activating enzyme), E2 (ubiquitin conjugating enzyme), and E3 (ubiquitin ligase). Each E3 has specificity to its substrate, or proteins to be targeted by ubiquitination. Many E3s are discovered in eukaryotes and they are classified into four types: HECT type, U-box type, single RING-finger type, and multi-subunit RING-finger type. Multi-subunit RING-finger E3s are exemplified by cullin-Rbx E3s and APC/C. They consist of a RING-finger-containing subunit (RBX1 or RBX2) that functions to bind E2s, a scaffold-like cullin molecule, adaptor proteins, and a target recognizing subunit that binds substrates.
